MapMan bin: RNA biosynthesis > transcriptional regulation > phosphatase-type transcription factor (DBP)
Species: Schrenkiella parvula
Database: MapMan bin assignment (PLAZA 5.0)
Identifier: 15.5.36
Parent bin: RNA biosynthesis > transcriptional regulation

Genes assigned to this bin (6):
Sp5g10770 Sp4g05180 Sp5g01120 Sp4g29130 Sp4g16040 Sp3g15470
